7,8-dihydroneopterin triphosphate biosynthesis in Aestuariivirga litoralis

Class: Cofactor biosynthesis. Proteins placed by automatic annotation (unreviewed entries).

Sub-pathway: 7,8-dihydroneopterin triphosphate from GTP
Step 1 of 1: GTP cyclohydrolase I (EC 3.5.4.16). Genes: folE (DK847_20195, A0A2W2BGL8), DK847_05870 (A0A2W2CCM2)
  GTP + H2O = 7,8-dihydroneopterin 3'-triphosphate + formate + H(+) [RHEA:17473]
